Glycine biosynthesis in Methanobacterium subterraneum

Class: Amino-acid biosynthesis. Proteins placed by automatic annotation (unreviewed entries).

Sub-pathway: glycine from L-serine
Step 1 of 1. Genes: glyA (BK009_09060, A0A2H4VS00)
  5,10-methylenetetrahydromethanopterin + glycine + H2O = 5,6,7,8-tetrahydromethanopterin + L-serine [RHEA:47104]
